L-tryptophan biosynthesis in Pusillimonas noertemannii

Class: Amino-acid biosynthesis. Proteins placed by automatic annotation (unreviewed entries).

Sub-pathway: L-tryptophan from chorismate
Step 1 of 5: anthranilate synthase (EC 4.1.3.27). Genes: trpE (C7440_0325, A0A2U1CPY0)
  chorismate + L-glutamine = anthranilate + pyruvate + L-glutamate + H(+) [RHEA:21732]
Step 2 of 5: anthranilate phosphoribosyltransferase (EC 2.4.2.18). Genes: trpD (C7440_0310, A0A2U1CQ03)
  N-(5-phospho-beta-D-ribosyl)anthranilate + diphosphate = 5-phospho-alpha-D-ribose 1-diphosphate + anthranilate [RHEA:11768]
Step 3 of 5: phosphoribosylanthranilate isomerase (EC 5.3.1.24). Genes: trpF (C7440_3738, A0A2U1CHB0)
  N-(5-phospho-beta-D-ribosyl)anthranilate = 1-(2-carboxyphenylamino)-1-deoxy-D-ribulose 5-phosphate [RHEA:21540]
Step 4 of 5: indole-3-glycerol-phosphate synthase (EC 4.1.1.48). Genes: trpC (C7440_0309, A0A2U1CPW1)
  1-(2-carboxyphenylamino)-1-deoxy-D-ribulose 5-phosphate + H(+) = (1S,2R)-1-C-(indol-3-yl)glycerol 3-phosphate + CO2 + H2O [RHEA:23476]
Step 5 of 5: tryptophan synthase (EC 4.2.1.20). Genes: trpA (C7440_1143, A0A2U1CS52), trpB (C7440_1142, A0A2U1CSE3)
  (1S,2R)-1-C-(indol-3-yl)glycerol 3-phosphate + L-serine = D-glyceraldehyde 3-phosphate + L-tryptophan + H2O [RHEA:10532]
